L-methionine biosynthesis via salvage pathway in Persephonella hydrogeniphila

Class: Amino-acid biosynthesis. Proteins placed by automatic annotation (unreviewed entries).

Sub-pathway: L-methionine from S-methyl-5-thio-alpha-D-ribose 1-phosphate
Step 1 of 6: S-methyl-5-thioribose-1-phosphate isomerase (EC 5.3.1.23). Genes: mtnA (SAMN06265182_0910, A0A285NCA8)
  5-(methylsulfanyl)-alpha-D-ribose 1-phosphate = 5-(methylsulfanyl)-D-ribulose 1-phosphate [RHEA:19989]
Step 2 of 6: methylthioribulose 1-phosphate dehydratase (EC 4.2.1.109). Genes: mtnB (SAMN06265182_1641, A0A285NK55)
  5-(methylsulfanyl)-D-ribulose 1-phosphate = 5-methylsulfanyl-2,3-dioxopentyl phosphate + H2O [RHEA:15549]
Step 3 of 6: acireductone synthase (EC 3.1.3.77). Genes: mtnC (SAMN06265182_0320, A0A285N161)
  5-methylsulfanyl-2,3-dioxopentyl phosphate + H2O = 1,2-dihydroxy-5-(methylsulfanyl)pent-1-en-3-one + phosphate [RHEA:21700]
Step 5 of 6: acireductone dioxygenase (Ni(2+)-requiring) (EC 1.13.11.53); acireductone dioxygenase (Fe(2+)-requiring) (EC 1.13.11.54). Genes: mtnD (SAMN06265182_1639, A0A285NPU8)
  1,2-dihydroxy-5-(methylsulfanyl)pent-1-en-3-one + O2 = 3-(methylsulfanyl)propanoate + CO + formate + 2 H(+) [RHEA:14161]
  1,2-dihydroxy-5-(methylsulfanyl)pent-1-en-3-one + O2 = 4-methylsulfanyl-2-oxobutanoate + formate + 2 H(+) [RHEA:24504]
